# MDP0000446783 targets (part 5 of 5)

Organism: Malus domestica
Source: PlantRegMap
Method: promoter scan with the factor's binding motif, no further support

Genes with the motif in their promoter, continued:
MDP0000573331, MDP0000573746, MDP0000573752, MDP0000573888, MDP0000573935, MDP0000574023, MDP0000574053, MDP0000574604, MDP0000574641, MDP0000574982, MDP0000575125, MDP0000575170, MDP0000575440, MDP0000575567, MDP0000575967, MDP0000576110, MDP0000576390, MDP0000576584, MDP0000577111, MDP0000577455, MDP0000577543, MDP0000577836, MDP0000578218, MDP0000578243, MDP0000578360,
MDP0000578595, MDP0000579770, MDP0000580309, MDP0000580435, MDP0000580574, MDP0000580653, MDP0000580781, MDP0000580803, MDP0000581014, MDP0000581262, MDP0000581661, MDP0000581822, MDP0000581831, MDP0000581903, MDP0000582139, MDP0000582151, MDP0000582585, MDP0000582810, MDP0000582841, MDP0000582901, MDP0000582958, MDP0000583070, MDP0000583574, MDP0000583927, MDP0000584172,
MDP0000584292, MDP0000584432, MDP0000584505, MDP0000584537, MDP0000585340, MDP0000585462, MDP0000585464, MDP0000585524, MDP0000585915, MDP0000585959, MDP0000586873, MDP0000587002, MDP0000587292, MDP0000587310, MDP0000587731, MDP0000587745, MDP0000587860, MDP0000588065, MDP0000588137, MDP0000588546, MDP0000588582, MDP0000588595, MDP0000589518, MDP0000589608, MDP0000589841,
MDP0000589864, MDP0000590045, MDP0000590046, MDP0000590137, MDP0000590465, MDP0000590974, MDP0000590997, MDP0000591819, MDP0000591990, MDP0000592047, MDP0000592376, MDP0000592944, MDP0000593225, MDP0000593382, MDP0000593991, MDP0000594112, MDP0000594490, MDP0000594758, MDP0000594906, MDP0000594960, MDP0000595109, MDP0000595447, MDP0000595519, MDP0000595826, MDP0000596217,
MDP0000596287, MDP0000596289, MDP0000596598, MDP0000596814, MDP0000596988, MDP0000596998, MDP0000596999, MDP0000597190, MDP0000597222, MDP0000597607, MDP0000597773, MDP0000597821, MDP0000597906, MDP0000598183, MDP0000598443, MDP0000598566, MDP0000598628, MDP0000598705, MDP0000599603, MDP0000599805, MDP0000599845, MDP0000600003, MDP0000600720, MDP0000600931, MDP0000601625,
MDP0000601705, MDP0000601893, MDP0000602139, MDP0000602146, MDP0000602198, MDP0000602947, MDP0000603006, MDP0000603399, MDP0000603488, MDP0000604089, MDP0000604493, MDP0000604702, MDP0000604721, MDP0000604990, MDP0000605106, MDP0000605118, MDP0000605270, MDP0000605475, MDP0000605632, MDP0000605712, MDP0000606008, MDP0000606482, MDP0000606495, MDP0000606998, MDP0000607325,
MDP0000607330, MDP0000607451, MDP0000607471, MDP0000607749, MDP0000607841, MDP0000608278, MDP0000608645, MDP0000608720, MDP0000608722, MDP0000608906, MDP0000609019, MDP0000609021, MDP0000609235, MDP0000609542, MDP0000609623, MDP0000609820, MDP0000609966, MDP0000609971, MDP0000610239, MDP0000610242, MDP0000610716, MDP0000610843, MDP0000610962, MDP0000611200, MDP0000611975,
MDP0000612130, MDP0000612635, MDP0000612752, MDP0000613011, MDP0000613056, MDP0000613143, MDP0000613170, MDP0000613304, MDP0000613872, MDP0000613982, MDP0000614098, MDP0000614155, MDP0000614531, MDP0000614959, MDP0000615106, MDP0000615109, MDP0000615956, MDP0000616011, MDP0000616152, MDP0000616396, MDP0000617009, MDP0000617021, MDP0000617024, MDP0000617187, MDP0000617396,
MDP0000617417, MDP0000617459, MDP0000617604, MDP0000617629, MDP0000617871, MDP0000617984, MDP0000618172, MDP0000618200, MDP0000618272, MDP0000618810, MDP0000618819, MDP0000618921, MDP0000619099, MDP0000619147, MDP0000619244, MDP0000619259, MDP0000619285, MDP0000619638, MDP0000619821, MDP0000620245, MDP0000620276, MDP0000620422, MDP0000620433, MDP0000620459, MDP0000620480,
MDP0000620549, MDP0000621034, MDP0000621193, MDP0000621365, MDP0000621904, MDP0000621927, MDP0000621946, MDP0000622107, MDP0000622177, MDP0000622247, MDP0000622549, MDP0000622728, MDP0000622920, MDP0000623089, MDP0000623220, MDP0000623269, MDP0000623346, MDP0000623542, MDP0000623607, MDP0000623851, MDP0000624476, MDP0000624572, MDP0000624773, MDP0000624780, MDP0000624784,
MDP0000624839, MDP0000624964, MDP0000625459, MDP0000625646, MDP0000625647, MDP0000625772, MDP0000626065, MDP0000626995, MDP0000627178, MDP0000627216, MDP0000627305, MDP0000627342, MDP0000627392, MDP0000628052, MDP0000628105, MDP0000628197, MDP0000628330, MDP0000628424, MDP0000628580, MDP0000628662, MDP0000629109, MDP0000629143, MDP0000629440, MDP0000629767, MDP0000629768,
MDP0000630192, MDP0000630691, MDP0000630796, MDP0000630821, MDP0000631128, MDP0000631129, MDP0000631393, MDP0000631555, MDP0000631583, MDP0000631844, MDP0000632215, MDP0000632411, MDP0000632432, MDP0000632685, MDP0000632704, MDP0000632868, MDP0000633194, MDP0000633462, MDP0000633537, MDP0000633607, MDP0000633609, MDP0000633623, MDP0000634609, MDP0000635152, MDP0000635390,
MDP0000635661, MDP0000636144, MDP0000636504, MDP0000636541, MDP0000637142, MDP0000637686, MDP0000637728, MDP0000637757, MDP0000637978, MDP0000638242, MDP0000638489, MDP0000638725, MDP0000639101, MDP0000639526, MDP0000639570, MDP0000639836, MDP0000640034, MDP0000640130, MDP0000640518, MDP0000640726, MDP0000640736, MDP0000640764, MDP0000640923, MDP0000641053, MDP0000641562,
MDP0000641719, MDP0000642051, MDP0000642234, MDP0000643282, MDP0000643326, MDP0000643328, MDP0000643415, MDP0000643679, MDP0000643891, MDP0000643943, MDP0000643957, MDP0000643975, MDP0000644249, MDP0000644255, MDP0000644621, MDP0000645050, MDP0000645618, MDP0000646431, MDP0000646673, MDP0000646858, MDP0000646871, MDP0000646902, MDP0000647267, MDP0000647569, MDP0000647791,
MDP0000647930, MDP0000648408, MDP0000649759, MDP0000649912, MDP0000649942, MDP0000650487, MDP0000651396, MDP0000651448, MDP0000651617, MDP0000651685, MDP0000652004, MDP0000652198, MDP0000652348, MDP0000652404, MDP0000652524, MDP0000652545, MDP0000652683, MDP0000652722, MDP0000653095, MDP0000653125, MDP0000653359, MDP0000653461, MDP0000653472, MDP0000653525, MDP0000653526,
MDP0000653678, MDP0000653679, MDP0000653877, MDP0000654089, MDP0000654179, MDP0000654274, MDP0000655196, MDP0000655361, MDP0000655615, MDP0000655644, MDP0000655892, MDP0000656639, MDP0000656661, MDP0000656663, MDP0000656844, MDP0000656903, MDP0000656929, MDP0000657082, MDP0000657135, MDP0000657423, MDP0000657439, MDP0000657667, MDP0000658055, MDP0000658332, MDP0000658409,
MDP0000658449, MDP0000658541, MDP0000658623, MDP0000658686, MDP0000658830, MDP0000658949, MDP0000658964, MDP0000659191, MDP0000659511, MDP0000659634, MDP0000659695, MDP0000660239, MDP0000660290, MDP0000660494, MDP0000661731, MDP0000661831, MDP0000661908, MDP0000662095, MDP0000662097, MDP0000662303, MDP0000662304, MDP0000662684, MDP0000662756, MDP0000662999, MDP0000663084,
MDP0000663105, MDP0000663428, MDP0000663500, MDP0000663723, MDP0000663772, MDP0000663901, MDP0000664405, MDP0000664556, MDP0000664576, MDP0000665070, MDP0000665114, MDP0000665604, MDP0000665658, MDP0000666211, MDP0000667089, MDP0000667375, MDP0000667377, MDP0000667654, MDP0000667895, MDP0000668065, MDP0000668124, MDP0000668130, MDP0000668135, MDP0000668141, MDP0000668516,
MDP0000668523, MDP0000668705, MDP0000668785, MDP0000668869, MDP0000669016, MDP0000669078, MDP0000669080, MDP0000669451, MDP0000669548, MDP0000669625, MDP0000669809, MDP0000669826, MDP0000669927, MDP0000670224, MDP0000670457, MDP0000670560, MDP0000670637, MDP0000670737, MDP0000670775, MDP0000670900, MDP0000670937, MDP0000671598, MDP0000671723, MDP0000671726, MDP0000671884,
MDP0000671934, MDP0000672088, MDP0000672481, MDP0000672486, MDP0000672487, MDP0000672573, MDP0000672760, MDP0000672814, MDP0000673192, MDP0000673363, MDP0000673414, MDP0000673491, MDP0000673553, MDP0000673681, MDP0000673701, MDP0000674245, MDP0000674266, MDP0000674412, MDP0000674514, MDP0000674580, MDP0000674982, MDP0000675052, MDP0000675405, MDP0000675460, MDP0000675622,
MDP0000675875, MDP0000676131, MDP0000676565, MDP0000676750, MDP0000676985, MDP0000677014, MDP0000677023, MDP0000677189, MDP0000677634, MDP0000678218, MDP0000678361, MDP0000678372, MDP0000678612, MDP0000679420, MDP0000679625, MDP0000679635, MDP0000679687, MDP0000679735, MDP0000679993, MDP0000680017, MDP0000680057, MDP0000680059, MDP0000680402, MDP0000680417, MDP0000680699,
MDP0000680723, MDP0000680869, MDP0000680893, MDP0000680996, MDP0000681168, MDP0000681199, MDP0000681569, MDP0000681654, MDP0000681809, MDP0000681936, MDP0000682227, MDP0000682317, MDP0000682401, MDP0000682445, MDP0000682805, MDP0000682858, MDP0000682953, MDP0000682992, MDP0000683044, MDP0000683618, MDP0000683905, MDP0000683913, MDP0000684365, MDP0000684823, MDP0000684831,
MDP0000685087, MDP0000685116, MDP0000685160, MDP0000685661, MDP0000685776, MDP0000686137, MDP0000686192, MDP0000686454, MDP0000686503, MDP0000686790, MDP0000686885, MDP0000687016, MDP0000687154, MDP0000687155, MDP0000687362, MDP0000687363, MDP0000687763, MDP0000687787, MDP0000688038, MDP0000688394, MDP0000688415, MDP0000688572, MDP0000688645, MDP0000688862, MDP0000688928,
MDP0000689049, MDP0000689622, MDP0000689812, MDP0000689933, MDP0000690229, MDP0000690931, MDP0000691148, MDP0000691650, MDP0000691718, MDP0000691739, MDP0000691963, MDP0000692464, MDP0000692555, MDP0000692694, MDP0000692823, MDP0000692967, MDP0000693046, MDP0000693325, MDP0000693678, MDP0000693768, MDP0000694227, MDP0000694397, MDP0000694848, MDP0000694890, MDP0000695104,
MDP0000695365, MDP0000695501, MDP0000695512, MDP0000695518, MDP0000695520, MDP0000696172, MDP0000696816, MDP0000696847, MDP0000696910, MDP0000697109, MDP0000697140, MDP0000697378, MDP0000697397, MDP0000697468, MDP0000697477, MDP0000697980, MDP0000698017, MDP0000698253, MDP0000698333, MDP0000698521, MDP0000698693, MDP0000699270, MDP0000699844, MDP0000699845, MDP0000699888,
MDP0000700189, MDP0000700350, MDP0000700402, MDP0000700452, MDP0000700707, MDP0000700880, MDP0000701077, MDP0000701272, MDP0000701371, MDP0000701514, MDP0000701552, MDP0000701734, MDP0000701945, MDP0000701985, MDP0000702081, MDP0000702198, MDP0000702352, MDP0000702717, MDP0000702760, MDP0000703640, MDP0000703860, MDP0000703897, MDP0000704520, MDP0000704938, MDP0000704996,
MDP0000705053, MDP0000705325, MDP0000705752, MDP0000706005, MDP0000706379, MDP0000706439, MDP0000706762, MDP0000706794, MDP0000706981, MDP0000707123, MDP0000707372, MDP0000707429, MDP0000707539, MDP0000707614, MDP0000707767, MDP0000707798, MDP0000707930, MDP0000707985, MDP0000708034, MDP0000708614, MDP0000708634, MDP0000708887, MDP0000708928, MDP0000709122, MDP0000709340,
MDP0000709342, MDP0000709455, MDP0000709727, MDP0000709729, MDP0000710155, MDP0000710281, MDP0000710761, MDP0000711254, MDP0000711270, MDP0000711750, MDP0000712699, MDP0000713045, MDP0000713068, MDP0000713220, MDP0000713234, MDP0000713403, MDP0000713412, MDP0000713635, MDP0000713750, MDP0000713887, MDP0000713910, MDP0000714548, MDP0000714762, MDP0000714834, MDP0000715138,
MDP0000715361, MDP0000715451, MDP0000715465, MDP0000715756, MDP0000715815, MDP0000715817, MDP0000716032, MDP0000716081, MDP0000716150, MDP0000716315, MDP0000716321, MDP0000716501, MDP0000716521, MDP0000716700, MDP0000716733, MDP0000717000, MDP0000717044, MDP0000717056, MDP0000717305, MDP0000717656, MDP0000717757, MDP0000717906, MDP0000718066, MDP0000718177, MDP0000718574,
MDP0000718765, MDP0000719015, MDP0000719386, MDP0000719464, MDP0000719559, MDP0000719798, MDP0000719826, MDP0000719836, MDP0000720031, MDP0000720065, MDP0000721663, MDP0000721832, MDP0000722046, MDP0000722117, MDP0000722229, MDP0000722300, MDP0000722373, MDP0000722559, MDP0000722904, MDP0000722905, MDP0000723073, MDP0000723168, MDP0000723275, MDP0000723914, MDP0000723923,
MDP0000724111, MDP0000724725, MDP0000724757, MDP0000725098, MDP0000725398, MDP0000725491, MDP0000725817, MDP0000725969, MDP0000725994, MDP0000726014, MDP0000726373, MDP0000727169, MDP0000727333, MDP0000727570, MDP0000727636, MDP0000727725, MDP0000727894, MDP0000728006, MDP0000728083, MDP0000728228, MDP0000728433, MDP0000728603, MDP0000728984, MDP0000728989, MDP0000729076,
MDP0000729215, MDP0000729404, MDP0000729522, MDP0000729657, MDP0000730072, MDP0000730138, MDP0000730194, MDP0000730224, MDP0000730308, MDP0000730693, MDP0000730881, MDP0000730900, MDP0000731123, MDP0000731166, MDP0000732246, MDP0000732785, MDP0000732968, MDP0000733336, MDP0000733506, MDP0000733884, MDP0000734117, MDP0000734274, MDP0000734523, MDP0000734535, MDP0000735252,
MDP0000735421, MDP0000735768, MDP0000736035, MDP0000736077, MDP0000736225, MDP0000736236, MDP0000736248, MDP0000736852, MDP0000736992, MDP0000736994, MDP0000737171, MDP0000737199, MDP0000737716, MDP0000738303, MDP0000738603, MDP0000738777, MDP0000738781, MDP0000739149, MDP0000739210, MDP0000739927, MDP0000739957, MDP0000740070, MDP0000740648, MDP0000740655, MDP0000740695,
MDP0000741065, MDP0000742177, MDP0000742438, MDP0000742797, MDP0000742908, MDP0000742957, MDP0000742981, MDP0000743449, MDP0000743523, MDP0000743705, MDP0000744407, MDP0000744506, MDP0000744552, MDP0000744586, MDP0000744678, MDP0000744725, MDP0000744772, MDP0000744832, MDP0000744833, MDP0000744896, MDP0000745371, MDP0000745564, MDP0000745654, MDP0000745681, MDP0000745725,
MDP0000746063, MDP0000746621, MDP0000746803, MDP0000747140, MDP0000747225, MDP0000747687, MDP0000747808, MDP0000747845, MDP0000748146, MDP0000748479, MDP0000749708, MDP0000750102, MDP0000750217, MDP0000750374, MDP0000750535, MDP0000750542, MDP0000750544, MDP0000750556, MDP0000750612, MDP0000751362, MDP0000751443, MDP0000752718, MDP0000752881, MDP0000753159, MDP0000753318,
MDP0000753637, MDP0000753675, MDP0000753748, MDP0000753946, MDP0000754012, MDP0000754160, MDP0000754275, MDP0000754312, MDP0000754365, MDP0000754445, MDP0000754524, MDP0000754989, MDP0000755159, MDP0000755364, MDP0000755413, MDP0000755424, MDP0000755512, MDP0000755622, MDP0000755770, MDP0000755796, MDP0000756398, MDP0000756650, MDP0000757436, MDP0000757636, MDP0000757701,
MDP0000757883, MDP0000758050, MDP0000758053, MDP0000758177, MDP0000758655, MDP0000758768, MDP0000758868, MDP0000758919, MDP0000759336, MDP0000759375, MDP0000759437, MDP0000759447, MDP0000759530, MDP0000759587, MDP0000760071, MDP0000760767, MDP0000760839, MDP0000761145, MDP0000761213, MDP0000761335, MDP0000761538, MDP0000761605, MDP0000761794, MDP0000762034, MDP0000762135,
MDP0000762736, MDP0000762760, MDP0000763092, MDP0000763453, MDP0000763497, MDP0000763738, MDP0000763960, MDP0000763987, MDP0000764262, MDP0000764434, MDP0000764585, MDP0000765219, MDP0000765438, MDP0000765473, MDP0000765524, MDP0000765592, MDP0000765711, MDP0000765902, MDP0000766072, MDP0000766466, MDP0000766591, MDP0000766771, MDP0000766814, MDP0000767063, MDP0000767331,
MDP0000767337, MDP0000767652, MDP0000767733, MDP0000767961, MDP0000768132, MDP0000768176, MDP0000768327, MDP0000768445, MDP0000768771, MDP0000768772, MDP0000768821, MDP0000768891, MDP0000768954, MDP0000768962, MDP0000770174, MDP0000770377, MDP0000770587, MDP0000770759, MDP0000770872, MDP0000770881, MDP0000771254, MDP0000771397, MDP0000771561, MDP0000771573, MDP0000771727,
MDP0000771996, MDP0000772001, MDP0000772055, MDP0000772278, MDP0000772366, MDP0000772371, MDP0000772373, MDP0000772420, MDP0000772598, MDP0000772740, MDP0000772832, MDP0000772855, MDP0000773021, MDP0000773097, MDP0000773166, MDP0000773481, MDP0000773502, MDP0000773976, MDP0000774068, MDP0000774227, MDP0000774395, MDP0000774664, MDP0000774839, MDP0000775188, MDP0000775970,
MDP0000776499, MDP0000776715, MDP0000776859, MDP0000777093, MDP0000777125, MDP0000777253, MDP0000777702, MDP0000778016, MDP0000779091, MDP0000779202, MDP0000779773, MDP0000779795, MDP0000780012, MDP0000780353, MDP0000780459, MDP0000780622, MDP0000780674, MDP0000780740, MDP0000780769, MDP0000780773, MDP0000781028, MDP0000781078, MDP0000781200, MDP0000781533, MDP0000781556,
MDP0000781698, MDP0000781875, MDP0000782681, MDP0000782890, MDP0000783034, MDP0000783120, MDP0000783350, MDP0000783760, MDP0000783818, MDP0000784121, MDP0000784168, MDP0000784949, MDP0000785412, MDP0000785413, MDP0000785438, MDP0000785513, MDP0000785544, MDP0000785636, MDP0000785691, MDP0000785871, MDP0000785886, MDP0000786039, MDP0000786165, MDP0000786166, MDP0000786226,
MDP0000786331, MDP0000786388, MDP0000786392, MDP0000786620, MDP0000786621, MDP0000786801, MDP0000787433, MDP0000787720, MDP0000788016, MDP0000788062, MDP0000788371, MDP0000788631, MDP0000788707, MDP0000788727, MDP0000789056, MDP0000789132, MDP0000789285, MDP0000789339, MDP0000789537, MDP0000789845, MDP0000790263, MDP0000791089, MDP0000791267, MDP0000791364, MDP0000791617,
MDP0000792275, MDP0000793160, MDP0000793268, MDP0000793295, MDP0000793656, MDP0000793744, MDP0000793752, MDP0000793896, MDP0000794077, MDP0000794193, MDP0000794484, MDP0000794528, MDP0000794663, MDP0000794800, MDP0000794979, MDP0000795160, MDP0000795376, MDP0000795431, MDP0000795548, MDP0000795593, MDP0000795736, MDP0000795821, MDP0000795863, MDP0000796160, MDP0000796252,
MDP0000796276, MDP0000796451, MDP0000796490, MDP0000797241, MDP0000797384, MDP0000797401, MDP0000797451, MDP0000797986, MDP0000798169, MDP0000798289, MDP0000798757, MDP0000799054, MDP0000799347, MDP0000799518, MDP0000799619, MDP0000799890, MDP0000799945, MDP0000799960, MDP0000800317, MDP0000800474, MDP0000800654, MDP0000800974, MDP0000801284, MDP0000801378, MDP0000801476,
MDP0000801478, MDP0000801537, MDP0000801571, MDP0000801999, MDP0000802170, MDP0000802413, MDP0000802622, MDP0000802663, MDP0000803116, MDP0000803259, MDP0000803342, MDP0000803411, MDP0000803726, MDP0000803868, MDP0000803911, MDP0000804361, MDP0000804510, MDP0000804605, MDP0000804698, MDP0000804741, MDP0000804883, MDP0000804895, MDP0000804929, MDP0000805037, MDP0000805271,
MDP0000805363, MDP0000805368, MDP0000805547, MDP0000805630, MDP0000805673, MDP0000805690, MDP0000805749, MDP0000805895, MDP0000805898, MDP0000806017, MDP0000806186, MDP0000806502, MDP0000807011, MDP0000807055, MDP0000807456, MDP0000807600, MDP0000807738, MDP0000807780, MDP0000807796, MDP0000807958, MDP0000808066, MDP0000808281, MDP0000808291, MDP0000808772, MDP0000809004,
MDP0000809276, MDP0000809360, MDP0000810244, MDP0000810477, MDP0000810488, MDP0000810732, MDP0000810896, MDP0000810899, MDP0000811202, MDP0000811246, MDP0000811791, MDP0000811918, MDP0000811981, MDP0000812055, MDP0000812230, MDP0000813172, MDP0000813278, MDP0000813554, MDP0000813995, MDP0000814024, MDP0000814199, MDP0000814798, MDP0000815292, MDP0000815409, MDP0000815644,
MDP0000815791, MDP0000815889, MDP0000815966, MDP0000815971, MDP0000816142, MDP0000816260, MDP0000817651, MDP0000817831, MDP0000818363, MDP0000818940, MDP0000818944, MDP0000818946, MDP0000818967, MDP0000819023, MDP0000819132, MDP0000819523, MDP0000819543, MDP0000819586, MDP0000819602, MDP0000819605, MDP0000819897, MDP0000820058, MDP0000820273, MDP0000820365, MDP0000820420,
MDP0000820525, MDP0000820780, MDP0000820971, MDP0000821003, MDP0000821125, MDP0000821608, MDP0000821677, MDP0000821699, MDP0000821892, MDP0000821959, MDP0000822344, MDP0000822541, MDP0000822552, MDP0000822659, MDP0000822841, MDP0000822876, MDP0000822920, MDP0000822959, MDP0000823096, MDP0000823144, MDP0000823145, MDP0000823812, MDP0000823925, MDP0000823956, MDP0000824406,
MDP0000824430, MDP0000824440, MDP0000824445, MDP0000824664, MDP0000824892, MDP0000825070, MDP0000825285, MDP0000825287, MDP0000825385, MDP0000825399, MDP0000825506, MDP0000825698, MDP0000825701, MDP0000825884, MDP0000825981, MDP0000826005, MDP0000826474, MDP0000826600, MDP0000826790, MDP0000826966, MDP0000826995, MDP0000827008, MDP0000827400, MDP0000827637, MDP0000827741,
MDP0000827835, MDP0000827881, MDP0000827937, MDP0000828015, MDP0000828055, MDP0000828073, MDP0000828287, MDP0000828339, MDP0000828513, MDP0000828532, MDP0000828993, MDP0000829083, MDP0000829170, MDP0000829196, MDP0000829242, MDP0000829438, MDP0000829998, MDP0000830099, MDP0000830519, MDP0000830555, MDP0000830662, MDP0000830882, MDP0000831487, MDP0000831501, MDP0000831505,
MDP0000831518, MDP0000831931, MDP0000832385, MDP0000832457, MDP0000832599, MDP0000832743, MDP0000833042, MDP0000833077, MDP0000833178, MDP0000833444, MDP0000833792, MDP0000834172, MDP0000834535, MDP0000834632, MDP0000834642, MDP0000834854, MDP0000834996, MDP0000835003, MDP0000835086, MDP0000835140, MDP0000835180, MDP0000835324, MDP0000835454, MDP0000835812, MDP0000835932,
MDP0000836119, MDP0000836363, MDP0000836365, MDP0000836370, MDP0000836404, MDP0000836781, MDP0000837764, MDP0000837884, MDP0000837950, MDP0000838431, MDP0000838441, MDP0000838523, MDP0000838746, MDP0000839207, MDP0000839291, MDP0000839748, MDP0000839828, MDP0000839889, MDP0000840014, MDP0000840072, MDP0000840152, MDP0000840497, MDP0000840515, MDP0000840574, MDP0000841134,
MDP0000841456, MDP0000841470, MDP0000841490, MDP0000841642, MDP0000841913, MDP0000841946, MDP0000842151, MDP0000842796, MDP0000843015, MDP0000843033, MDP0000843137, MDP0000843169, MDP0000843345, MDP0000843400, MDP0000843625, MDP0000843691, MDP0000843744, MDP0000843980, MDP0000844032, MDP0000844093, MDP0000844205, MDP0000844719, MDP0000844994, MDP0000845743, MDP0000845882,
MDP0000846070, MDP0000846195, MDP0000846257, MDP0000846508, MDP0000846709, MDP0000847025, MDP0000847091, MDP0000847149, MDP0000847249, MDP0000847422, MDP0000847579, MDP0000847719, MDP0000848358, MDP0000848538, MDP0000848695, MDP0000848732, MDP0000848736, MDP0000849106, MDP0000849143, MDP0000849148, MDP0000849174, MDP0000849489, MDP0000849514, MDP0000849585, MDP0000849696,
MDP0000849866, MDP0000850015, MDP0000850193, MDP0000850255, MDP0000850301, MDP0000850569, MDP0000850802, MDP0000850943, MDP0000851102, MDP0000851233, MDP0000851478, MDP0000851479, MDP0000851580, MDP0000851695, MDP0000851887, MDP0000851964, MDP0000852165, MDP0000852271, MDP0000852477, MDP0000852479, MDP0000852747, MDP0000853106, MDP0000853319, MDP0000853441, MDP0000853621,
MDP0000853638, MDP0000853667, MDP0000853832, MDP0000853943, MDP0000854331, MDP0000854432, MDP0000854534, MDP0000854541, MDP0000854639, MDP0000854831, MDP0000854949, MDP0000855204, MDP0000855334, MDP0000855442, MDP0000855663, MDP0000855720, MDP0000855903, MDP0000855921, MDP0000856032, MDP0000856185, MDP0000856286, MDP0000856834, MDP0000857608, MDP0000857666, MDP0000857732,
MDP0000858266, MDP0000858505, MDP0000858510, MDP0000858615, MDP0000858842, MDP0000859052, MDP0000859392, MDP0000859597, MDP0000859609, MDP0000859711, MDP0000859800, MDP0000859983, MDP0000860039, MDP0000860226, MDP0000860563, MDP0000860799, MDP0000860841, MDP0000860951, MDP0000860968, MDP0000861250, MDP0000861303, MDP0000861535, MDP0000861858, MDP0000861937, MDP0000862110,
MDP0000862430, MDP0000862491, MDP0000862557, MDP0000862728, MDP0000862901, MDP0000862950, MDP0000863009, MDP0000863013, MDP0000863147, MDP0000863352, MDP0000863404, MDP0000863498, MDP0000863730, MDP0000863900, MDP0000864240, MDP0000864511, MDP0000864669, MDP0000864748, MDP0000864969, MDP0000865084, MDP0000865313, MDP0000865687, MDP0000865739, MDP0000865880, MDP0000866082,
MDP0000866408, MDP0000866489, MDP0000866499, MDP0000866509, MDP0000866638, MDP0000866651, MDP0000866748, MDP0000866840, MDP0000867016, MDP0000867150, MDP0000867608, MDP0000867863, MDP0000867915, MDP0000868044, MDP0000868419, MDP0000868551, MDP0000868562, MDP0000868649, MDP0000868775, MDP0000869125, MDP0000869129, MDP0000869369, MDP0000869389, MDP0000869624, MDP0000869939,
MDP0000870406, MDP0000870778, MDP0000870821, MDP0000870881, MDP0000870970, MDP0000871011, MDP0000871016, MDP0000871080, MDP0000871187, MDP0000871206, MDP0000871207, MDP0000871273, MDP0000871371, MDP0000871409, MDP0000871656, MDP0000871812, MDP0000871825, MDP0000871896, MDP0000872139, MDP0000872204, MDP0000872301, MDP0000872533, MDP0000872691, MDP0000872787, MDP0000872868,
MDP0000873427, MDP0000873928, MDP0000874419, MDP0000874742, MDP0000874982, MDP0000875229, MDP0000875341, MDP0000875405, MDP0000875481, MDP0000875522, MDP0000875783, MDP0000875888, MDP0000876630, MDP0000877129, MDP0000877152, MDP0000877166, MDP0000877369, MDP0000877582, MDP0000878006, MDP0000878373, MDP0000878409, MDP0000878830, MDP0000878831, MDP0000878946, MDP0000879133,
MDP0000879656, MDP0000879912, MDP0000879957, MDP0000880181, MDP0000880252, MDP0000880306, MDP0000880721, MDP0000880838, MDP0000881238, MDP0000881275, MDP0000881546, MDP0000881647, MDP0000881736, MDP0000881763, MDP0000881951, MDP0000882029, MDP0000882895, MDP0000883016, MDP0000883367, MDP0000884053, MDP0000884147, MDP0000884524, MDP0000884621, MDP0000884702, MDP0000885120,
MDP0000885154, MDP0000885366, MDP0000885638, MDP0000885639, MDP0000885924, MDP0000886230, MDP0000886268, MDP0000886675, MDP0000887072, MDP0000887328, MDP0000887330, MDP0000887754, MDP0000887913, MDP0000887949, MDP0000888050, MDP0000888428, MDP0000888429, MDP0000888529, MDP0000889159, MDP0000889223, MDP0000889406, MDP0000889408, MDP0000889472, MDP0000889757, MDP0000889776,
MDP0000889987, MDP0000890106, MDP0000890262, MDP0000891068, MDP0000891103, MDP0000891417, MDP0000891627, MDP0000891893, MDP0000891902, MDP0000892057, MDP0000892159, MDP0000892276, MDP0000892408, MDP0000892557, MDP0000893254, MDP0000893422, MDP0000893535, MDP0000893755, MDP0000894596, MDP0000894622, MDP0000894892, MDP0000894895, MDP0000895282, MDP0000895313, MDP0000895339,
MDP0000895343, MDP0000895344, MDP0000895488, MDP0000896035, MDP0000896725, MDP0000897036, MDP0000897093, MDP0000897125, MDP0000897180, MDP0000897676, MDP0000898325, MDP0000898442, MDP0000898446, MDP0000898473, MDP0000898597, MDP0000898896, MDP0000899206, MDP0000899281, MDP0000899407, MDP0000899408, MDP0000899702, MDP0000899726, MDP0000899824, MDP0000899855, MDP0000899916,
MDP0000899966, MDP0000900067, MDP0000900326, MDP0000900345, MDP0000900422, MDP0000900571, MDP0000900994, MDP0000901134, MDP0000901315, MDP0000901798, MDP0000901900, MDP0000902193, MDP0000902360, MDP0000902506, MDP0000902602, MDP0000902642, MDP0000902781, MDP0000903197, MDP0000903256, MDP0000903313, MDP0000903665, MDP0000904071, MDP0000904172, MDP0000904290, MDP0000904379,
MDP0000904421, MDP0000904458, MDP0000905593, MDP0000905600, MDP0000905717, MDP0000905763, MDP0000906077, MDP0000906161, MDP0000906349, MDP0000906703, MDP0000906893, MDP0000907333, MDP0000907489, MDP0000908326, MDP0000908418, MDP0000908448, MDP0000908619, MDP0000908881, MDP0000908953, MDP0000909614, MDP0000909732, MDP0000909869, MDP0000909996, MDP0000910069, MDP0000910106,
MDP0000910137, MDP0000910180, MDP0000910211, MDP0000910279, MDP0000910481, MDP0000910670, MDP0000911085, MDP0000911385, MDP0000911607, MDP0000911665, MDP0000911918, MDP0000912144, MDP0000912164, MDP0000912733, MDP0000912917, MDP0000913030, MDP0000913089, MDP0000913105, MDP0000913332, MDP0000913578, MDP0000913739, MDP0000913810, MDP0000914155, MDP0000914171, MDP0000914180,
MDP0000914416, MDP0000914572, MDP0000915138, MDP0000915307, MDP0000915401, MDP0000915501, MDP0000915616, MDP0000915743, MDP0000915947, MDP0000916064, MDP0000916409, MDP0000916479, MDP0000916573, MDP0000916854, MDP0000916879, MDP0000917123, MDP0000917158, MDP0000917758, MDP0000917798, MDP0000918060, MDP0000918133, MDP0000918304, MDP0000918514, MDP0000919264, MDP0000919269,
MDP0000919338, MDP0000920127, MDP0000920355, MDP0000920404, MDP0000920434, MDP0000920535, MDP0000920996, MDP0000921132, MDP0000921515, MDP0000921864, MDP0000921891, MDP0000922136, MDP0000922388, MDP0000922476, MDP0000922654, MDP0000922723, MDP0000922842, MDP0000923150, MDP0000923329, MDP0000923521, MDP0000923711, MDP0000923780, MDP0000924199, MDP0000924440, MDP0000924547,
MDP0000924696, MDP0000924923, MDP0000925035, MDP0000925168, MDP0000925447, MDP0000925901, MDP0000925984, MDP0000926292, MDP0000926304, MDP0000926540, MDP0000927074, MDP0000927314, MDP0000927779, MDP0000927973, MDP0000928103, MDP0000928127, MDP0000928190, MDP0000928225, MDP0000928314, MDP0000928643, MDP0000928679, MDP0000928829, MDP0000929144, MDP0000929243, MDP0000929882,
MDP0000929983, MDP0000929994, MDP0000930575, MDP0000930760, MDP0000930868, MDP0000930907, MDP0000930948, MDP0000931380, MDP0000931873, MDP0000931878, MDP0000932017, MDP0000932036, MDP0000932247, MDP0000932712, MDP0000932944, MDP0000933110, MDP0000933306, MDP0000933329, MDP0000933677, MDP0000933900, MDP0000935120, MDP0000935322, MDP0000935667, MDP0000935671, MDP0000936042,
MDP0000936198, MDP0000936452, MDP0000936761, MDP0000937158, MDP0000937443, MDP0000937662, MDP0000938094, MDP0000938684, MDP0000939108, MDP0000939414, MDP0000939677, MDP0000940061, MDP0000940411, MDP0000940496, MDP0000941173, MDP0000941354, MDP0000941410, MDP0000941598, MDP0000941653, MDP0000941885, MDP0000941903, MDP0000941928, MDP0000942052, MDP0000942125, MDP0000942663,
MDP0000942678, MDP0000942775, MDP0000943095, MDP0000943147, MDP0000943190, MDP0000943290, MDP0000943291, MDP0000943292, MDP0000943446, MDP0000943529, MDP0000943578, MDP0000943585, MDP0000943804, MDP0000944290, MDP0000944398, MDP0000944973, MDP0000944977, MDP0000945091, MDP0000945293, MDP0000945491, MDP0000945492, MDP0000945608, MDP0000945679, MDP0000945764, MDP0000946378,
MDP0000946634, MDP0000946733, MDP0000947222, MDP0000947249, MDP0000947449, MDP0000947568, MDP0000947641, MDP0000947744, MDP0000948331, MDP0000948404, MDP0000948530, MDP0000948727, MDP0000948924, MDP0000949412, MDP0000949486, MDP0000949589, MDP0000949591, MDP0000949677, MDP0000949683, MDP0000949917, MDP0000950057, MDP0000950137, MDP0000950165, MDP0000950353, MDP0000950376,
MDP0000950559, MDP0000950568, MDP0000950691, MDP0000950999, MDP0000951463, MDP0000951501, MDP0000951638, MDP0000951793, MDP0000951802, MDP0000951822, MDP0000951858
